pAo_NRRL_5592 (panAsp-GEM): Transport, plasma membrane (Amino acids)
Organism: Aspergillus oryzae
22 reactions and 15 genes.

1. Amino acid permease (r1983)
   L-alanine [extracellular] → L-alanine [cytoplasm]
   Genes: cluster_2633 or cluster_3077 or cluster_6259 or cluster_6387 or cluster_7037

2. Amino acid permease (r1988)
   L-arginine [extracellular] → L-arginine [cytoplasm]
   Genes: cluster_2633 or cluster_3077 or cluster_6259 or cluster_7037

3. Amino acid permease (r1992)
   L-asparagine [extracellular] → L-asparagine [cytoplasm]
   Genes: cluster_2633 or cluster_3077 or cluster_6259 or cluster_6387 or cluster_7037

4. Amino acid permease (r1997)
   L-aspartate [extracellular] → L-aspartate [cytoplasm]
   Genes: cluster_1920 or cluster_2633 or cluster_3077 or cluster_6259 or cluster_6387 or cluster_7037

5. Amino acid permease (r2003)
   L-cysteine [extracellular] → L-cysteine [cytoplasm]
   Genes: cluster_2633 or cluster_3077 or cluster_6259 or cluster_7037

6. Amino acid permease (r2007)
   glycine [extracellular] → glycine [cytoplasm]
   Genes: cluster_2633 or cluster_3077 or cluster_6259 or cluster_6387 or cluster_7037

7. Amino acid permease (r2012)
   L-glutamate [extracellular] → L-glutamate [cytoplasm]
   Genes: cluster_1920 or cluster_2633 or cluster_3077 or cluster_6259 or cluster_6387 or cluster_7037

8. Amino acid permease (r2018)
   L-glutamine [extracellular] → L-glutamine [cytoplasm]
   Genes: cluster_2633 or cluster_3077 or cluster_6259 or cluster_6387 or cluster_7037

9. Amino acid permease (r2023)
   L-histidine [extracellular] → L-histidine [cytoplasm]
   Genes: cluster_2633 or cluster_3077 or cluster_6259 or cluster_7037

10. Amino acid permease (r2027)
   L-isoleucine [extracellular] → L-isoleucine [cytoplasm]
   Genes: cluster_2633 or cluster_3077 or cluster_6259 or cluster_7037

11. Amino acid permease (r2031)
   L-leucine [extracellular] → L-leucine [cytoplasm]
   Genes: cluster_2633 or cluster_3077 or cluster_6259 or cluster_7037

12. Amino acid permease (r2035)
   L-methionine [extracellular] → L-methionine [cytoplasm]
   Genes: cluster_2633 or cluster_3077 or cluster_6259 or cluster_6458 or cluster_7037

13. Amino acid permease (r2040)
   L-phenylalanine [extracellular] → L-phenylalanine [cytoplasm]
   Genes: cluster_2633 or cluster_3077 or cluster_6259 or cluster_7037

14. Amino acid permease (r2044)
   L-proline [extracellular] → L-proline [cytoplasm]
   Genes: cluster_1308 or cluster_2633 or cluster_3077 or cluster_6259 or cluster_6820 or cluster_6993 or cluster_7037 or cluster_7151

15. Amino acid permease (r2052)
   L-tryptophan [extracellular] → L-tryptophan [cytoplasm]
   Genes: cluster_2633 or cluster_3077 or cluster_6259 or cluster_7037

16. Amino acid permease (r2056)
   L-tyrosine [extracellular] → L-tyrosine [cytoplasm]
   Genes: cluster_2633 or cluster_3077 or cluster_6259 or cluster_7037

17. Amino acid permease (r2060)
   L-valine [extracellular] → L-valine [cytoplasm]
   Genes: cluster_2633 or cluster_3077 or cluster_6259 or cluster_7037

18. Amino acid permease (r2064)
   L-serine [extracellular] → L-serine [cytoplasm]
   Genes: cluster_1920 or cluster_2633 or cluster_3077 or cluster_6259 or cluster_6387 or cluster_7037

19. Amino acid permease (r2070)
   L-threonine [extracellular] → L-threonine [cytoplasm]
   Genes: cluster_2633 or cluster_3077 or cluster_6259 or cluster_7037

20. Amino acid permease (r2074)
   L-lysine [extracellular] → L-lysine [cytoplasm]
   Genes: cluster_1613 or cluster_2633 or cluster_3077 or cluster_6259 or cluster_7037

21. Gaba specific permease (r2079)
   gamma-aminobutyrate [extracellular] → gamma-aminobutyrate [cytoplasm]
   Genes: cluster_1870 or cluster_2940

22. Choline transport protein (r2081)
   choline [extracellular] → choline [cytoplasm]
   Genes: cluster_443